Organism: Phytophthora rubi. Proteins placed by automatic annotation (unreviewed entries).

Sub-pathway: 4-aminobenzoate from chorismate
Step 1 of 2: aminodeoxychorismate synthase (EC 2.6.1.85). Genes: PR003_g3969 (A0A6A4G5V7)
  chorismate + L-glutamine = 4-amino-4-deoxychorismate + L-glutamate [RHEA:11672]

Sub-pathway: 7,8-dihydrofolate from 2-amino-4-hydroxy-6-hydroxymethyl-7,8-dihydropteridine diphosphate and 4-aminobenzoate
Step 1 of 2: dihydropteroate synthase (EC 2.5.1.15); 2-amino-4-hydroxy-6-hydroxymethyldihydropteridine diphosphokinase (EC 2.7.6.3). Genes: PR003_g29465 (A0A6A4BJS5)
  (7,8-dihydropterin-6-yl)methyl diphosphate + 4-aminobenzoate = 7,8-dihydropteroate + diphosphate [RHEA:19949]
  6-hydroxymethyl-7,8-dihydropterin + ATP = (7,8-dihydropterin-6-yl)methyl diphosphate + AMP + H(+) [RHEA:11412]

Sub-pathway: 5,6,7,8-tetrahydrofolate from 7,8-dihydrofolate
Step 1 of 1: dihydrofolate reductase (EC 1.5.1.3); thymidylate synthase (EC 2.1.1.45). Genes: PR003_g22455 (A0A6A4D3W2)
  (6S)-5,6,7,8-tetrahydrofolate + NADP(+) = 7,8-dihydrofolate + NADPH + H(+) [RHEA:15009]
  dUMP + (6R)-5,10-methylene-5,6,7,8-tetrahydrofolate = 7,8-dihydrofolate + dTMP [RHEA:12104]

Not placed at a step:
Other members. Genes: PR003_g18544 (A0A6A3KM56), PR003_g16084 (A0A6A3L224)

Pathway: tetrahydrofolate biosynthesis (cofactor biosynthesis) in Phytophthora rubi.
